AGORA2 Coprococcus eutactus ERR1204040: Vitamin B12 metabolism
Organism: Coprococcus eutactus ERR1204040
11 reactions and 2 genes.

reaction | equation | compartment | EC | gene rule | PMID
Cobinamide adenyltransferase | ATP + Cobinamide + proton <-> Adenosyl cobinamide + triphosphate(5-) | cytosol | 2.5.1.17 | - | -
Adenosyl cobinamide kinase (GTP) | Adenosyl cobinamide + GTP -> Adenosyl cobinamide phosphate + GDP + proton | cytosol | 2.7.1.156 | - | -
Adenosyl cobinamide phosphate guanyltransferase | Adenosyl cobinamide phosphate + GTP + proton -> Adenosine-GDP-cobinamide + Diphosphate | cytosol | 2.7.1.156 | - | -
Adenosylcobalamin 5-phosphate synthase | Adenosine-GDP-cobinamide + N1-(alpha-D-ribosyl)-5,6-dimethylbenzimidazole -> Adenosylcobalamin + GMP + proton | cytosol | 3.1.3.73 | - | -
Oxygen Independent coproporphyrinogen-III oxidase | 2 S-Adenosyl-L-methionine + Coproporphyrinogen III -> 2 Carbon dioxide + 2 5-Deoxyadenosine + 2 L-methionine + Protoporphyrinogen IX | cytosol | 1.3.99.22 | - | -
alpha-ribazole 5-phosphate phosphatase | N1-(5-Phospho-alpha-D-ribosyl)-5,6-dimethylbenzimidazole + Water -> hydrogenphosphate + N1-(alpha-D-ribosyl)-5,6-dimethylbenzimidazole | cytosol | 3.1.3.- | - | -
threonine-phosphate decarboxylase | proton + L-Threonine O-3-phosphate -> D-1-Aminopropan-2-ol O-phosphate + Carbon dioxide | cytosol | 4.1.1.81 | ERR1204040.contigs.RAST.CDS.2146 | -
S adenosyl L methionine uroporphyrinogen III C methyltransferase | S-Adenosyl-L-methionine + Uroporphyrinogen III <-> S-Adenosyl-L-homocysteine + proton + Precorrin 1 | cytosol | - | ERR1204040.contigs.RAST.CDS.1549 | -
S adenosyl L methionine precorrin 1 C methyltransferase | S-Adenosyl-L-methionine + Precorrin 1 <-> S-Adenosyl-L-homocysteine + dihydrosirohydrochlorin | cytosol | - | ERR1204040.contigs.RAST.CDS.1549 | -
sirohydrochlorin dehydrogenase (NAD) | dihydrosirohydrochlorin + Nicotinamide adenine dinucleotide -> proton + Nicotinamide adenine dinucleotide - reduced + sirohydrochlorin | cytosol | 1.3.1.76, 2.1.1.107 | - | -
sirohydrochlorin ferrochelatase | Fe2+ + sirohydrochlorin -> 3 proton + Siroheme | cytosol | 2.1.1.107, 1.3.1.76, 4.99.1.4 | ERR1204040.contigs.RAST.CDS.1549 | -